Pyruvate fermentation to lactate in Histidinibacterium lentulum

Class: Fermentation. Proteins placed by automatic annotation (unreviewed entries).

Sub-pathway: (S)-lactate from pyruvate
Step 1 of 1: L-lactate dehydrogenase (EC 1.1.1.27). Genes: ldh (EAT49_12005, A0A3N2R1H7)
  (S)-lactate + NAD(+) = pyruvate + NADH + H(+) [RHEA:23444]
